Solute transport > carrier-mediated transport > APC superfamily > proton:urea symporter (DUR)
Asparagus officinalis, MapMan bin assignment (PLAZA 5.0)

Identifier: 24.2.3.7
Parent bin: Solute transport > carrier-mediated transport > APC superfamily

Genes assigned to this bin (3):
- evm.TU.AsparagusV1_10.65.V1.1
- evm.TU.AsparagusV1_01.2101.V1.1
- evm.TU.AsparagusV1_07.2649.V1.1
